L-arginine biosynthesis in Penicillium coprophilum

Class: Amino-acid biosynthesis. Proteins placed by automatic annotation (unreviewed entries).

Sub-pathway: L-arginine from L-ornithine and carbamoyl phosphate
Step 3 of 3: argininosuccinate lyase (EC 4.3.2.1). Genes: PENCOP_c010G01997 (A0A1V6UFJ9)
  2-(N(omega)-L-arginino)succinate = fumarate + L-arginine [RHEA:24020]

Sub-pathway: N(2)-acetyl-L-ornithine from L-glutamate
Step 1 of 4: amino-acid N-acetyltransferase (EC 2.3.1.1). Genes: PENCOP_c008G03287 (A0A1V6UJ17)
  L-glutamate + acetyl-CoA = N-acetyl-L-glutamate + CoA + H(+) [RHEA:24292]
Step 1 of 4: amino-acid N-acetyltransferase (EC 2.3.1.1); glutamate N-acetyltransferase (EC 2.3.1.35). Genes: PENCOP_c006G05985 (A0A1V6UND9)
  L-glutamate + acetyl-CoA = N-acetyl-L-glutamate + CoA + H(+) [RHEA:24292]
  N(2)-acetyl-L-ornithine + L-glutamate = N-acetyl-L-glutamate + L-ornithine [RHEA:15349]

Not placed at a step:
Other members. Genes: PENCOP_c004G08048 (A0A1V6UU83), PENCOP_c001G05267 (A0A1V6V7T7)
